Organism: Azospirillum doebereinerae. Proteins placed by automatic annotation (unreviewed entries).

Sub-pathway: heme O from protoheme
Step 1 of 1: heme o synthase (EC 2.5.1.141). Genes: ctaB (EJ913_20895, A0A3S0X950)
  heme b + (2E,6E)-farnesyl diphosphate + H2O = Fe(II)-heme o + diphosphate [RHEA:28070]

Pathway: heme O biosynthesis (porphyrin-containing compound metabolism) in Azospirillum doebereinerae.
